Prephenate biosynthesis in Penicillium rubens Wisconsin 54-1255

Class: Metabolic intermediate biosynthesis. Proteins placed by automatic annotation (unreviewed entries).

Sub-pathway: prephenate from chorismate
Step 1 of 1: chorismate mutase (EC 5.4.99.5). Genes: Pc21g08250 (B6HLL8)
  chorismate = prephenate [RHEA:13897]
